# Selenocompound metabolism - Kocuria varians
KEGG pathway kvr00450
Organism: Kocuria varians (Prokaryotes > Bacteria > Actinomycetota > Kocuria)
Genes are placed on KEGG's reference pathway by orthology. The organism may not use every step.
Class: Metabolism > Metabolism of other amino acids

[Reactions]
Hydrogen selenide => Selenophosphoric acid. ATP + Hydrogen selenide + H2O <=> AMP + Selenophosphoric acid + Orthophosphate (R03595, EC 2.7.9.3). Catalysed by selenide, water dikinase: selD (CIB50_0002374).
L-Seryl-tRNA(Sec) + Selenophosphoric acid => L-Selenocysteinyl-tRNA(Sec). L-Seryl-tRNA(Sec) + Selenophosphoric acid <=> L-Selenocysteinyl-tRNA(Sec) + Orthophosphate (R08219, EC 2.9.1.1). Catalysed by L-seryl-tRNA(Ser) seleniumtransferase: selA (CIB50_0002372).
Selenate => Adenylyl selenate. ATP + Selenate <=> Diphosphate + Adenylyl selenate (R04929, EC 2.7.7.4). Catalysed by sulfate adenylyltransferase subunit 1: cysNC (CIB50_0000154); sulfate adenylyltransferase subunit 2: cysD (CIB50_0000155).
L-Selenocysteine => L-Selenocystathionine. O-Phosphorylhomoserine + L-Selenocysteine <=> L-Selenocystathionine + Orthophosphate (R04944, EC 2.5.1.48). Catalysed by cystathionine gamma-synthase: metB (CIB50_0000949), mccB_2 (CIB50_0001210).
L-Selenocystathionine => Selenohomocysteine. L-Selenocystathionine + H2O <=> Selenohomocysteine + Ammonia + Pyruvate (R04941, EC 4.4.1.13). Catalysed by cysteine-S-conjugate beta-lyase: mccB_1 (CIB50_0000602); cysteine-S-conjugate beta-lyase: CIB50_0001606.
Selenohomocysteine => L-Selenomethionine. Selenohomocysteine + 5-Methyltetrahydropteroyltri-L-glutamate <=> L-Selenomethionine + Tetrahydropteroyltri-L-glutamate (R09365, EC 2.1.1.14). Catalysed by 5-methyltetrahydropteroyltriglutamate--homocysteine methyltransferase: metE_2 (CIB50_0000951), metE_1 (CIB50_0000463).
L-Selenomethionine => Selenomethionyl-tRNA(Met). ATP + L-Selenomethionine + tRNA(Met) <=> AMP + Diphosphate + Selenomethionyl-tRNA(Met) (R04773, EC 6.1.1.10). Catalysed by methionyl-tRNA synthetase: metG (CIB50_0002151).
L-Selenocysteine => L-Selenocystathionine. O-Succinyl-L-homoserine + L-Selenocysteine <=> L-Selenocystathionine + Succinate (R04946, EC 2.5.1.48). Catalysed by cystathionine gamma-synthase: metB, mccB_2.
Selenite => Hydrogen selenide. Hydrogen selenide + 3 NADP+ + 3 H2O <=> Selenite + 3 NADPH + 5 H+ (R03596, EC 1.8.1.9). Catalysed by thioredoxin reductase (NADPH): trxB (CIB50_0000702).
Methylselenic acid => Methaneselenol. 2 NADPH + 2 H+ + Methylselenic acid <=> 2 NADP+ + 2 H2O + Methaneselenol (R09372, EC 1.8.1.9). Catalysed by thioredoxin reductase (NADPH): trxB.
